Pathway: Streptomycin biosynthesis - Candidatus Thiothrix sulfatifontis
KEGG pathway tsj00521
Organism: Candidatus Thiothrix sulfatifontis (Prokaryotes > Bacteria > other Gammaproteobacteria > Thiothrix)
Genes are placed on KEGG's reference pathway by orthology. The organism may not use every step.
Only part of this genome's gene assignments is listed here.
Class: Metabolism > Biosynthesis of other secondary metabolites

Streptomycin is an aminocyclitol-aminoglycoside antibiotic produced by Streptomyces griseus. Streptomycin consists of aminocyclitol (streptidine), 6-deoxyhexose (streptose), and N-methyl-L-glucosamine moieties, which are formed by independent biosynthetic pathways. All of the moieties are derived from D-glucose. The streptidine moiety is synthesized via myo-inositol, which is then oxidized at C-1 and transaminated to give scyllo-inosamine. After phosphorylation, the compound is transamidinated by arginine. The same procedure is repeated at the C-3 position. The streptose moiety is made from D-glucose via a dTDP-glucose pathway. The exact biosynthetic route for the N-methyl-L-glucosamine moiety is unknown, though the biosynthetic gene cluster have been proposed.

dTDP-L-Rha biosynthesis, Glc-1P => dTDP-L-Rha (module M00793, complete in this genome)
1) D-Glucose 1-phosphate => dTDP-glucose. dTTP + D-Glucose 1-phosphate <=> Diphosphate + dTDP-glucose (R02328, EC 2.7.7.24). Catalysed by glucose-1-phosphate thymidylyltransferase: rfbA (L3K52_10765), rfbA (L3K52_17750).
2) dTDP-glucose => dTDP-4-oxo-6-deoxy-D-glucose. dTDP-glucose <=> dTDP-4-oxo-6-deoxy-D-glucose + H2O (R06513, EC 4.2.1.46). Catalysed by dTDP-glucose 4,6-dehydratase: rfbB (L3K52_10750), rfbB (L3K52_17755).
3) dTDP-4-oxo-6-deoxy-D-glucose <=> dTDP-4-dehydro-beta-L-rhamnose (R06514, EC 5.1.3.13). Catalysed by dTDP-4-dehydrorhamnose 3,5-epimerase: rfbC (L3K52_10760).
4) dTDP-4-dehydro-beta-L-rhamnose => dTDP-L-rhamnose. dTDP-L-rhamnose + NADP+ <=> dTDP-4-dehydro-beta-L-rhamnose + NADPH + H+ (R02777, EC 1.1.1.133). Catalysed by dTDP-4-dehydrorhamnose reductase: rfbD (L3K52_10755).

Further reactions
* D-Glucose 1-phosphate <=> D-Glucose 6-phosphate (R08639, EC 5.4.2.2). Catalysed by phosphoglucomutase: L3K52_16785; phosphomannomutase / phosphoglucomutase: L3K52_10285.
* 1D-myo-Inositol 3-phosphate => myo-Inositol. 1D-myo-Inositol 3-phosphate + H2O <=> myo-Inositol + Orthophosphate (R01187, EC 3.1.3.25). Catalysed by myo-inositol-1(or 4)-monophosphatase: L3K52_07440.
* D-Glucose => D-Glucose 6-phosphate. ATP + D-Glucose <=> ADP + D-Glucose 6-phosphate (R00299, EC 2.7.1.2). Catalysed by glucokinase: glk (L3K52_02195).

Modules complete in this genome
* dTDP-L-Rha biosynthesis, Glc-1P => dTDP-L-Rha (M00793)
